Hydrogen sulfide biosynthesis in Phyllobacterium pellucidum

Class: Sulfur metabolism. Proteins placed by automatic annotation (unreviewed entries).

Sub-pathway: sulfite from sulfate
Step 1 of 3: sulfate adenylyltransferase (EC 2.7.7.4). Genes: cysD (HQ945_03285, A0A849VK87)
  sulfate + ATP + H(+) = adenosine 5'-phosphosulfate + diphosphate [RHEA:18133]
Step 1 of 3: sulfate adenylyltransferase (EC 2.7.7.4); adenylyl-sulfate kinase (EC 2.7.1.25). Genes: cysN (HQ945_03280, A0A849VQI1)
  sulfate + ATP + H(+) = adenosine 5'-phosphosulfate + diphosphate [RHEA:18133]
  adenosine 5'-phosphosulfate + ATP = 3'-phosphoadenylyl sulfate + ADP + H(+) [RHEA:24152]
